Organism: Thermodesulfobium acidiphilum. Proteins placed by automatic annotation (unreviewed entries).

Sub-pathway: L-tryptophan from chorismate
Step 1 of 5: anthranilate synthase (EC 4.1.3.27). Genes: trpE (TDSAC_1791, A0A2R4W2U4)
  chorismate + L-glutamine = anthranilate + pyruvate + L-glutamate + H(+) [RHEA:21732]
Step 2 of 5: anthranilate phosphoribosyltransferase (EC 2.4.2.18). Genes: trpD (TDSAC_1793, A0A2R4W2U1)
  N-(5-phospho-beta-D-ribosyl)anthranilate + diphosphate = 5-phospho-alpha-D-ribose 1-diphosphate + anthranilate [RHEA:11768]
Step 3 of 5: phosphoribosylanthranilate isomerase (EC 5.3.1.24). Genes: trpF (TDSAC_1795, A0A2R4W2U2)
  N-(5-phospho-beta-D-ribosyl)anthranilate = 1-(2-carboxyphenylamino)-1-deoxy-D-ribulose 5-phosphate [RHEA:21540]
Step 4 of 5: indole-3-glycerol-phosphate synthase (EC 4.1.1.48). Genes: TDSAC_1794 (A0A2R4W319)
  1-(2-carboxyphenylamino)-1-deoxy-D-ribulose 5-phosphate + H(+) = (1S,2R)-1-C-(indol-3-yl)glycerol 3-phosphate + CO2 + H2O [RHEA:23476]
Step 5 of 5: tryptophan synthase (EC 4.2.1.20). Genes: trpB (TDSAC_0425, A0A2R4VZ23), trpA (TDSAC_1797, A0A2R4W2Y0), trpB (TDSAC_1796, A0A2R4W384)
  (1S,2R)-1-C-(indol-3-yl)glycerol 3-phosphate + L-serine = D-glyceraldehyde 3-phosphate + L-tryptophan + H2O [RHEA:10532]

Pathway: L-tryptophan biosynthesis (amino-acid biosynthesis) in Thermodesulfobium acidiphilum.
